MapMan bin: Solute transport > carrier-mediated transport > CPA superfamily > CPA-2 family
Species: Spirodela polyrhiza
Database: MapMan bin assignment (PLAZA 5.0)
Identifier: 24.2.8.2
Parent bin: Solute transport > carrier-mediated transport > CPA superfamily
Child terms with annotated genes: Solute transport > carrier-mediated transport > CPA superfamily > CPA-2 family > proton:monovalent cation antiporter (CHX) (9); Solute transport > carrier-mediated transport > CPA superfamily > CPA-2 family > proton:potassium cation antiporter (KEA) (4)

Solute transport > carrier-mediated transport > CPA superfamily > CPA-2 family > proton:monovalent cation antiporter (CHX) (9):
Spipo0G0067200 Spipo0G0153100 Spipo15G0011600 Spipo27G0004700 Spipo29G0015700 Spipo29G0022900 Spipo2G0057800 Spipo3G0081700 Spipo5G0065500

Solute transport > carrier-mediated transport > CPA superfamily > CPA-2 family > proton:potassium cation antiporter (KEA) (4):
Spipo11G0052800, Spipo16G0005400, Spipo21G0031300, Spipo2G0126600
